Pathway: Amino sugar and nucleotide sugar metabolism - Novilysobacter ciconiae
KEGG pathway lcic00520
Organism: Novilysobacter ciconiae (Prokaryotes > Bacteria > other Gammaproteobacteria > Novilysobacter)
Genes are placed on KEGG's reference pathway by orthology. The organism may not use every step.
Only part of this genome's gene assignments is listed here.
Class: Metabolism > Glycan biosynthesis and metabolism

## UDP-MurNAc biosynthesis, Fru-6P => UDP-MurNAc (module M00995, complete in this genome)
Step 1: D-Fructose 6-phosphate => D-Glucosamine 6-phosphate. L-Glutamine + D-Fructose 6-phosphate <=> L-Glutamate + D-Glucosamine 6-phosphate (R00768, EC 2.6.1.16). Catalysed by glutamine---fructose-6-phosphate transaminase (isomerizing): glmS (INQ41_11425).
Step 2: D-Glucosamine 6-phosphate <=> alpha-D-Glucosamine 1-phosphate. alpha-D-Glucosamine 1-phosphate <=> D-Glucosamine 6-phosphate (R02060, EC 5.4.2.10). Catalysed by phosphoglucosamine mutase: glmM (INQ41_08510).
Step 3: alpha-D-Glucosamine 1-phosphate => N-Acetyl-alpha-D-glucosamine 1-phosphate. Acetyl-CoA + alpha-D-Glucosamine 1-phosphate <=> CoA + N-Acetyl-alpha-D-glucosamine 1-phosphate (R05332, EC 2.3.1.157). Catalysed by bifunctional UDP-N-acetylglucosamine pyrophosphorylase / glucosamine-1-phosphate N-acetyltransferase: glmU (INQ41_11460).
Step 4: N-Acetyl-alpha-D-glucosamine 1-phosphate => UDP-N-acetyl-alpha-D-glucosamine. UTP + N-Acetyl-alpha-D-glucosamine 1-phosphate <=> Diphosphate + UDP-N-acetyl-alpha-D-glucosamine (R00416, EC 2.7.7.23). Catalysed by bifunctional UDP-N-acetylglucosamine pyrophosphorylase / glucosamine-1-phosphate N-acetyltransferase: glmU.
Step 5: UDP-N-acetyl-alpha-D-glucosamine => UDP-N-acetyl-3-(1-carboxyvinyl)-D-glucosamine. Phosphoenolpyruvate + UDP-N-acetyl-alpha-D-glucosamine <=> UDP-N-acetyl-3-(1-carboxyvinyl)-D-glucosamine + Orthophosphate (R00660, EC 2.5.1.7). Catalysed by UDP-N-acetylglucosamine 1-carboxyvinyltransferase: murA (INQ41_04235).
Step 6: UDP-N-acetyl-3-(1-carboxyvinyl)-D-glucosamine => UDP-N-acetylmuramate. UDP-N-acetylmuramate + NAD+ <=> UDP-N-acetyl-3-(1-carboxyvinyl)-D-glucosamine + NADH + H+ (R03191, EC 1.3.1.98). Catalysed by UDP-N-acetylmuramate dehydrogenase: murB (INQ41_05095). Alternatively: UDP-N-acetylmuramate + NADP+ <=> UDP-N-acetyl-3-(1-carboxyvinyl)-D-glucosamine + NADPH + H+ (R03192, EC 1.3.1.98). Catalysed by UDP-N-acetylmuramate dehydrogenase: murB.

## UDP-MurNAc biosynthesis, anhMurNAc => UDP-MurNAc (module M00996, complete in this genome)
Step 1: 1,6-Anhydro-N-acetyl-beta-muramate => N-Acetylmuramic acid 6-phosphate. ATP + 1,6-Anhydro-N-acetyl-beta-muramate + H2O <=> ADP + N-Acetylmuramic acid 6-phosphate (R12755, EC 2.7.1.170). Catalysed by anhydro-N-acetylmuramic acid kinase: INQ41_00850.
Step 2: N-Acetylmuramic acid 6-phosphate => N-Acetylmuramate. N-Acetylmuramic acid 6-phosphate + H2O <=> N-Acetylmuramate + Orthophosphate (R11785, EC 3.1.3.105). Catalysed by N-acetyl-D-muramate 6-phosphate phosphatase: INQ41_05230.
Step 3: N-Acetylmuramate => N-Acetylmuramic acid alpha-1-phosphate. N-Acetylmuramate + ATP <=> N-Acetylmuramic acid alpha-1-phosphate + ADP (R11024, EC 2.7.1.221). Catalysed by N-acetylmuramate 1-kinase: INQ41_04280.
Step 4: N-Acetylmuramic acid alpha-1-phosphate => UDP-N-acetylmuramate. N-Acetylmuramic acid alpha-1-phosphate + UTP <=> UDP-N-acetylmuramate + Diphosphate (R11025, EC 2.7.7.99). Catalysed by N-acetyl-alpha-D-muramate 1-phosphate uridylyltransferase: INQ41_04275.

## GDP-Man biosynthesis, Fru-6P => GDP-Man (module M01000, complete in this genome)
Step 1: D-Fructose 6-phosphate <=> D-Mannose 6-phosphate. D-Mannose 6-phosphate <=> D-Fructose 6-phosphate (R00772, EC 5.3.1.8). Catalysed by mannose-1-phosphate guanylyltransferase / mannose-6-phosphate isomerase: INQ41_11040.
Step 2: D-Mannose 6-phosphate <=> D-Mannose 1-phosphate (R01818, EC 5.4.2.8). Catalysed by phosphomannomutase / phosphoglucomutase: INQ41_00820.
Step 3: D-Mannose 1-phosphate <=> GDP-mannose. GTP + D-Mannose 1-phosphate <=> Diphosphate + GDP-mannose (R00885, EC 2.7.7.13). Catalysed by mannose-1-phosphate guanylyltransferase / mannose-6-phosphate isomerase: INQ41_11040.

## UDP-GlcA/GalA biosynthesis, UDP-Glc => UDP-GlcA => UDP-GalA (module M00999, complete in this genome)
Step 1: UDP-glucose => UDP-glucuronate. UDP-glucose + H2O + 2 NAD+ <=> UDP-glucuronate + 2 NADH + 2 H+ (R00286, EC 1.1.1.22). Catalysed by UDPglucose 6-dehydrogenase: INQ41_07925.
Step 2: UDP-glucuronate <=> UDP-D-galacturonate (R01385, EC 5.1.3.6). Catalysed by UDP-glucuronate 4-epimerase: INQ41_04590.

## UDP-Galf biosynthesis, UDP-Glc => UDP-Galf (module M01004, complete in this genome)
Step 1: UDP-glucose <=> UDP-alpha-D-galactose (R00291, EC 5.1.3.2). Catalysed by UDP-glucose 4-epimerase: galE (INQ41_08805).
Step 2: UDP-alpha-D-galactose <=> UDP-alpha-D-galactofuranose (R00505, EC 5.4.99.9). Catalysed by UDP-galactopyranose mutase: glf (INQ41_12650).

## UDP-Glc biosynthesis, Glc => UDP-Glc (module M00549, partly present)
Step 1: alpha-D-Glucose => alpha-D-Glucose 6-phosphate. Reaction R01786 or R02189.
Step 2: alpha-D-Glucose 6-phosphate <=> D-Glucose 1-phosphate. D-Glucose 1-phosphate <=> alpha-D-Glucose 6-phosphate (R00959, EC 5.4.2.2). Catalysed by phosphoglucomutase: INQ41_07145; phosphomannomutase / phosphoglucomutase: INQ41_00820.
Step 3: D-Glucose 1-phosphate <=> UDP-glucose. UTP + D-Glucose 1-phosphate <=> Diphosphate + UDP-glucose (R00289, EC 2.7.7.9). Catalysed by UTP--glucose-1-phosphate uridylyltransferase: galU (INQ41_06475).

## Further reactions
- UDP-N-acetyl-alpha-D-glucosamine <=> UDP-N-acetyl-D-mannosamine (R00420, EC 5.1.3.14). Catalysed by UDP-N-acetylglucosamine 2-epimerase (non-hydrolysing): wecB (INQ41_11115).
- N-Acetyl-D-glucosamine => N-Acetyl-alpha-D-glucosamine 1-phosphate. N-Acetyl-D-glucosamine + ATP <=> N-Acetyl-alpha-D-glucosamine 1-phosphate + ADP (R08968, EC 2.7.1.162, 2.7.1.-). Catalysed by N-acetylmuramate 1-kinase: INQ41_04280.
- Chitobiose => N-Acetyl-D-glucosamine. Chitobiose + H2O <=> 2 N-Acetyl-D-glucosamine (R00022, EC 3.2.1.52). Catalysed by beta-N-acetylhexosaminidase: nagZ (INQ41_09605).
- alpha-D-Glucose 6-phosphate <=> beta-D-Fructose 6-phosphate (R02740, EC 5.3.1.9). Catalysed by glucose-6-phosphate isomerase: pgi (INQ41_07150).
- alpha-D-Glucose 6-phosphate <=> D-Fructose 6-phosphate (R13199, EC 5.3.1.9). Catalysed by glucose-6-phosphate isomerase: pgi.
- D-Glucose 1-phosphate => dTDP-glucose. dTTP + D-Glucose 1-phosphate <=> Diphosphate + dTDP-glucose (R02328, EC 2.7.7.24). Catalysed by glucose-1-phosphate thymidylyltransferase: rfbA (INQ41_04435).
- UDP-L-arabinose <=> UDP-L-arabinofuranose (R09009, EC 5.4.99.9). Catalysed by UDP-galactopyranose mutase: glf.
- D-Mannose => D-Mannose 6-phosphate. Protein N(pi)-phospho-L-histidine + D-Mannose <=> Protein histidine + D-Mannose 6-phosphate (R02630, EC 2.7.1.191). Catalysed by mannose PTS system EIIA component: INQ41_04175.

## Modules complete in this genome
- UDP-GlcNAc biosynthesis, prokaryotes, Fru-6P => UDP-GlcNAc (M00909)
- UDP-MurNAc biosynthesis, Fru-6P => UDP-MurNAc (M00995)
- UDP-GlcA/GalA biosynthesis, UDP-Glc => UDP-GlcA => UDP-GalA (M00999)
- UDP-MurNAc biosynthesis, anhMurNAc => UDP-MurNAc (M00996)
- UDP-Galf biosynthesis, UDP-Glc => UDP-Galf (M01004)
- GDP-Man biosynthesis, Fru-6P => GDP-Man (M01000)
